Organism: Flavobacterium alkalisoli. Proteins placed by automatic annotation (unreviewed entries).

Sub-pathway: FMN from riboflavin (ATP route)
Step 1 of 1: riboflavin kinase (EC 2.7.1.26); FAD synthase (EC 2.7.7.2). Genes: FUA48_02780 (A0A5B9FUW0)
  riboflavin + ATP = FMN + ADP + H(+) [RHEA:14357]
  FMN + ATP + H(+) = FAD + diphosphate [RHEA:17237]

Pathway: FMN biosynthesis (cofactor biosynthesis) in Flavobacterium alkalisoli.
